MapMan bin: Protein modification > lipidation > glycophosphatidylinositol (GPI) anchor addition > GPI pre-assembly > GPI N-acetylglucosamine transferase complex > component PIG-C
Species: Manihot esculenta
Database: MapMan bin assignment (MapMan store resource 540)
Identifier: 18.3.4.1.1.2
Parent bin: Protein modification > lipidation > glycophosphatidylinositol (GPI) anchor addition > GPI pre-assembly > GPI N-acetylglucosamine transferase complex

Genes assigned to this bin (1):
- LOC110604310 (phosphatidylinositol N-acetylglucosaminyltransferase subunit C)
